One subsystem of EMBL GEMs cyanobacterium PCC 7702, a genome-scale metabolic model of cyanobacterium PCC 7702: 5 reactions and 2 genes.
The model file names no subsystems; reactions are grouped by the subsystem or pathway that their identifiers have in BiGG, VMH, KEGG or MetaCyc, so a group may be only a fragment of its pathway.

1. Dehydroshikimate dehydratase, EC 4.2.1.118
   3-Dehydroshikimate -> H2O + 3,4-Dihydroxybenzoate  (cytosol)

2. Protocatechuate 3 4 dioxygenase, EC 1.13.11.3
   O2 + 3,4-Dihydroxybenzoate -> 2 H+ + Cis,cis-Butadiene-1,2,4-tricarboxylate  (cytosol)

3. MUCCY kt, EC 5.5.1.2
   H+ + Cis,cis-Butadiene-1,2,4-tricarboxylate -> 4-Carboxymuconolactone  (cytosol)

4. 4CMLCL kt, EC 4.1.1.44
   H+ + 4-Carboxymuconolactone -> CO2 + 5-Oxo-4,5-dihydrofuran-2-acetate  (cytosol)

5. 3-oxoadipate enol-lactone hydrolase, EC 3.1.1.24
   H2O + 5-Oxo-4,5-dihydrofuran-2-acetate -> H+ + 3-Oxoadipate  (cytosol)
   Genes: WP_017319727.1 or WP_017320636.1

Subsystem: Aromatic Compounds Degradation, B Ketoadipate pathway